# Other types of O-glycan biosynthesis - Haliotis cracherodii (black abalone)
KEGG pathway hcra00514
Organism: Haliotis cracherodii (black abalone) (Eukaryotes > Animals > other Protostomes > Mollusks)
Projected from a reference pathway through KEGG orthologs, so not all of it need apply to this organism.
Only part of this genome's gene assignments is listed here.
Class: Metabolism > Glycan biosynthesis and metabolism

O-linked glycosylation is the attachment of monosaccharides to the hydroxyl groups of amino acids, mostly serine and threonine, and is found in eukaryotes, archaea and bacteria. O-glycans exhibit diverse types of modifications where the innermost monosaccharide is N-acetylgalactosamine (map00512), mannose in mammals (map00515), and others (this map) including N-acetylglucosamine, fucose, glucose, galactose, mannose in yeast and arabinose in plants.

Reactions:
* UDP-alpha-D-galactose + Procollagen 5-hydroxy-L-lysine <=> UDP + 5-(D-Galactosyloxy)-L-lysine-procollagen (R03380, EC 2.4.1.50). Catalysed by collagen beta-1,O-galactosyltransferase: 139458987; lysyl hydroxylase/galactosyltransferase/glucosyltransferase: 139470752.
* UDP-glucose + 5-(D-Galactosyloxy)-L-lysine-procollagen <=> UDP + 1,2-D-Glucosyl-5-D-(galactosyloxy)-L-lysine-procollagen (R04491, EC 2.4.1.66). Catalysed by lysyl hydroxylase/galactosyltransferase/glucosyltransferase: 139470752.
* UDP-D-galactose + Tn antigen <=> UDP + Thomsen-Friedenreich antigen (R05908, EC 2.4.1.122). Catalysed by glycoprotein-N-acetylgalactosamine 3-beta-galactosyltransferase: 139459642, 139463899, 139465022, 139469024, 139470190, 139470458.
* Dolichyl phosphate D-mannose + [Protein]-L-serine <=> Dolichyl phosphate + G13027 (R07620, EC 2.4.1.109). Catalysed by dolichyl-phosphate-mannose-protein mannosyltransferase: 139443232.
* UDP-D-xylose + G13051 <=> UDP + G03532 (R09290, EC 2.4.2.42). Catalysed by UDP-D-xylose:beta-D-glucoside alpha-1,3-D-xylosyltransferase: 139460613.
* GDP-L-fucose + [Protein]-L-serine <=> GDP + G13052 (R09295, EC 2.4.1.221). Catalysed by peptide-O-fucosyltransferase: 139463478.
* UDP-N-acetyl-D-glucosamine + G13052 <=> UDP + G13053 (R09296, EC 2.4.1.222). Catalysed by fringe: 139468349.
* UDP-D-galactose + G13053 <=> UDP + G13054 (R09299, EC 2.4.1.-). Catalysed by beta-1,4-galactosyltransferase 3: 139475869.
* UDP-N-acetyl-D-glucosamine + [Protein]-L-serine <=> UDP + G12573 (R09304, EC 2.4.1.255). Catalysed by protein O-GlcNAc transferase: 139450678; EGF domain-specific O-GlcNAc transferase: 139446503.
* UDP-D-glucose + [Protein]-L-serine <=> UDP + G13051 (R09315, EC 2.4.1.376). Catalysed by EGF-domain serine glucosyl/xylosyltransferase: 139445778.
* UDP-D-glucose + G13052 <=> UDP + G10981 (R09316, EC 2.4.1.-). Catalysed by UDP-glucose:O-linked fucose beta-1,3-glucosyltransferase: 139456324.
* UDP-D-xylose + G03532 <=> UDP + G10913 (R12637, EC 2.4.2.62). Catalysed by xylosyl alpha-1,3-xylosyltransferase: 139473248.

Other genes on the map:
* 139475754: uncharacterized protein [K09669; EC 2.4.1.221]
* 139468041: peptide-O-fucosyltransferase [K11257; EC 2.4.1.221]
